D-ribose degradation in Eisenbergiella porci

Class: Carbohydrate metabolism. Proteins placed by automatic annotation (unreviewed entries).

Sub-pathway: D-ribose 5-phosphate from beta-D-ribopyranose
Step 2 of 2: ribokinase (EC 2.7.1.15). Genes: rbsK (FYJ45_24135, A0A6N7WNE2)
  D-ribose + ATP = D-ribose 5-phosphate + ADP + H(+) [RHEA:13697]
